Organism: Paremcibacter congregatus ZYLT, genome GCF_006385135.1 (Alphaproteobacteria); 2 of 5 orthologous groups of one pathway present.

- XapA, Purine nucleoside phosphorylase (COG0005; EC 2.4.2.1): FIV45_RS04105 (WP_099471137.1, 274 aa), FIV45_RS10520 (WP_204844754.1, 290 aa)
- Hpt1, Hypoxanthine phosphoribosyltransferase (COG2236; EC  2.4.2.8;EC 2.4.2.22): FIV45_RS04095 (WP_099471135.1, 186 aa)
Not found in this genome: DeoD (COG0813), Apt (COG0503), HptA (COG0634)

Pathway or system: Purine salvage.
